AGORA2 Bacteroides caccae ERR1022460: Valine, leucine, and isoleucine metabolism
Organism: Bacteroides caccae ERR1022460
22 reactions and 13 genes.

reaction | equation | compartment | EC | gene rule | PMID
23DHMPO: (R)-2,3-Dihydroxy-3-methylpentanoate:NADP+ oxidoreductase | (R)-2,3-Dihydroxy-3-methylpentanoate + NADP+ <=> (R)-3-Hydroxy-3-methyl-2-oxopentanoate + H+ + NADPH | cytosol | 1.1.1.86 | ERR1022460.contigs.RAST.CDS.1595 | -
2AHBUTI: (S)-2-Aceto-2-hydroxybutanoate isomerase | (S)-2-Aceto-2-hydroxybutanoate <=> (R)-3-Hydroxy-3-methyl-2-oxopentanoate | cytosol | 1.1.1.86, 5.4.99.3 | ERR1022460.contigs.RAST.CDS.1595 | -
DHAD1: dihydroxy-acid dehydratase (2,3-dihydroxy-3-methylbutanoate) | (R)-2,3-Dihydroxy-3-methylbutanoate => 3-methyl-2-oxobutanoate + H2O | cytosol | 4.2.1.9 | ERR1022460.contigs.RAST.CDS.1591 | -
3MOBS: 3-methyl-2-oxobutanoate synthase | 3-Carboxy-3-hydroxy-4-methylpentanoate + CoA + H+ <=> 3-methyl-2-oxobutanoate + Acetyl-CoA + H2O | cytosol | 2.3.3.13, 4.1.3.12 | ERR1022460.contigs.RAST.CDS.323 | -
VALTA: Valine Transaminase | 2-Oxoglutarate + L-valine <=> 3-methyl-2-oxobutanoate + L-glutamate | cytosol | 2.6.1.42, 2.6.1.6 | ERR1022460.contigs.RAST.CDS.1939 or ERR1022460.contigs.RAST.CDS.862 | -
ILETA: Isoleucine Transaminase | 2-Oxoglutarate + L-isoleucine <=> 3-methyl-2-oxopentanoate + L-glutamate | cytosol | 2.6.1.42 | ERR1022460.contigs.RAST.CDS.862 or ERR1022460.contigs.RAST.CDS.1939 | -
OIVD3: 2-oxoisovalerate dehydrogenase (acylating; 3-methyl-2-oxopentanoate) | 3-methyl-2-oxopentanoate + CoA + NAD+ => 2-methylbutanoyl-CoA(4-) + CO2 + NADH | cytosol | 1.2.1.25 | - | -
LEUTA: Leucine Transaminase | 2-Oxoglutarate + L-leucine <=> 4-methyl-2-oxopentanoate + L-glutamate | cytosol | 2.6.1.42, 2.6.1.6, 2.6.1.67 | ERR1022460.contigs.RAST.CDS.1939 or ERR1022460.contigs.RAST.CDS.862 | -
OIVD1r: 2-oxoisovalerate dehydrogenase (acylating; 4-methyl-2-oxopentaoate) | 4-methyl-2-oxopentanoate + CoA + NAD+ <=> CO2 + Isovaleryl-CoA + NADH | cytosol | 1.2.1.25 | - | -
DHAD2: Dihydroxy-acid dehydratase (2,3-dihydroxy-3-methylpentanoate) | (R)-2,3-Dihydroxy-3-methylpentanoate => 3-methyl-2-oxopentanoate + H2O | cytosol | 4.2.1.9 | ERR1022460.contigs.RAST.CDS.1591 | -
IPMDr: 3-isopropylmalate dehydrogenase (EC 1.1.1.85) | 3-Carboxy-2-hydroxy-4-methylpentanoate + NAD+ <=> 3-Carboxy-4-methyl-2-oxopentanoate + H+ + NADH | cytosol | 1.1.1.85 | ERR1022460.contigs.RAST.CDS.319 | -
IPPMIa: 3-isopropylmalate dehydratase | 3-Carboxy-2-hydroxy-4-methylpentanoate <=> 2-Isopropylmaleate + H2O | cytosol | 4.2.1.33 | ERR1022460.contigs.RAST.CDS.321 or ERR1022460.contigs.RAST.CDS.322 or (ERR1022460.contigs.RAST.CDS.321 and ERR1022460.contigs.RAST.CDS.322) | -
IPPMIb: 2-isopropylmalate hydratase | 2-Isopropylmaleate + H2O <=> 3-Carboxy-3-hydroxy-4-methylpentanoate | cytosol | 4.2.1.33 | ERR1022460.contigs.RAST.CDS.321 or ERR1022460.contigs.RAST.CDS.322 or (ERR1022460.contigs.RAST.CDS.321 and ERR1022460.contigs.RAST.CDS.322) | -
KARA1: ketol-acid reductoisomerase (2,3-dihydroxy-3-methylbutanoate) | (R)-2,3-Dihydroxy-3-methylbutanoate + NADP+ <=> (S)-2-Acetolactate + H+ + NADPH | cytosol | 1.1.1.86 | ERR1022460.contigs.RAST.CDS.1595 | -
ACLS_b: 2-Acetolactate pyruvate-lyase (carboxylating) | (S)-2-Acetolactate + Thiamine diphosphate <=> Hydroxy ethyl Thiamin diphosphate + Pyruvate | cytosol | 2.2.1.6 | ERR1022460.contigs.RAST.CDS.1593 and ERR1022460.contigs.RAST.CDS.1592 | -
ACHBPL: (S)-2-Aceto-2-hydroxybutanoate pyruvate-lyase (carboxylating) | 2-Oxobutanoate + Hydroxy ethyl Thiamin diphosphate <=> (S)-2-Aceto-2-hydroxybutanoate + Thiamine diphosphate | cytosol | 2.2.1.6 | ERR1022460.contigs.RAST.CDS.1593 and ERR1022460.contigs.RAST.CDS.1592 | -
ACLS_a: pyruvatethiamin diphosphate acetaldehydetransferase | H+ + Pyruvate + Thiamine diphosphate => CO2 + Hydroxy ethyl Thiamin diphosphate | cytosol | 2.2.1.6 | ERR1022460.contigs.RAST.CDS.1593 and ERR1022460.contigs.RAST.CDS.1592 | -
ALACI: (S)-2-Acetolactate isomerase | (S)-2-Acetolactate <=> 2-Oxo-3-hydroxyisovalerate | cytosol | 5.4.99.3, 1.1.1.86 | ERR1022460.contigs.RAST.CDS.1595 | -
KARA3: ketol-acid reductoisomerase (2,3-dihydroxy-3-methylbutanoate) | (R)-2,3-Dihydroxy-3-methylbutanoate + NADP+ <=> 2-Oxo-3-hydroxyisovalerate + H+ + NADPH | cytosol | 1.1.1.86 | ERR1022460.contigs.RAST.CDS.1595 | -
LEUO: Leucine oxidation by gut bacteria | 2 H2O + 3 L-leucine => CO2 + 2 Isocaproate + Isovalerate, 3-Methylbutanoate + 3 Ammonium | cytosol | - | - | -
MMCD: Methylmalonyl Coenzyme A Decarboxylase | H+ + (S)-methylmalonyl-CoA(5-) => CO2 + Propanoyl-CoA | cytosol | 4.1.1.9 | (ERR1022460.contigs.RAST.CDS.1002 or ERR1022460.contigs.RAST.CDS.2268) or ERR1022460.contigs.RAST.CDS.2265 | -
VALO: Valine oxidation by gut bacteria | 4 H2O + 5 L-valine => CO2 + H+ + 6 Isobutyrate, 2-Methylpropanoate + 5 Ammonium | cytosol | - | - | -